Ether lipid metabolism - Neisseria dentiae
KEGG pathway ndn00565
Organism: Neisseria dentiae (Prokaryotes > Bacteria > Betaproteobacteria > Neisseria)
Genes are placed on KEGG's reference pathway by orthology. The organism may not use every step.
Class: Metabolism > Lipid metabolism

## Genes
H3L92_09330: phospholipase
